Carbohydrate-active enzymes of one genome, by CAZy family (locus or protein name [GenBank protein]).
Glycoside Hydrolases (GH) in 18 proteins; GlycosylTransferases (GT) in 37 proteins; Carbohydrate Esterases (CE) in 1 proteins; Carbohydrate-Binding Modules (CBM) in 5 proteins

GH3
  D5125_16095 [QFY91204.1]
GH13
  D5125_15565 [QFY90763.1]
GH23
  D5125_01460 [QFY88248.1]
  D5125_16400 [QFY90911.1]
  D5125_02315 (MltF) [QFY88409.1]
GH23+CBM50
  D5125_12165 [QFY90177.1]
GH57
  D5125_12410 [QFY90218.1]
GH73
  D5125_13185 (FlgJ) [QFY90358.1]
GH77
  D5125_12415 (MalQ) [QFY90219.1]
GH103
  D5125_15585 [QFY90767.1]
  D5125_02915 [QFY88514.1]
  D5125_13530 [QFY90419.1]
  D5125_08705 (MltB) [QFY89559.1]
GH171
  D5125_01310 [QFY88222.1]
GHnc
  D5125_04080 [QFY88721.1]
  D5125_14615 (MltG) [QFY90605.1]
  D5125_08710 [QFY91104.1]
GT2
  D5125_05870 [QFY89042.1]
  D5125_05110 [QFY88904.1]
  D5125_03755 [QFY88666.1]
  D5125_03785 [QFY88672.1]
  D5125_03855 [QFY88684.1]
  D5125_05605 [QFY88992.1]
  D5125_11120 [QFY89991.1]
  D5125_05555 [QFY88982.1]
  D5125_05610 [QFY88993.1]
GT2+GT2+GT2
  D5125_05620 [QFY88995.1]
GT4
  D5125_10120 [QFY89817.1]
  D5125_15140 [QFY90695.1]
  D5125_05090 [QFY88900.1]
  D5125_10750 [QFY89932.1]
  D5125_03705 [QFY88657.1]
  D5125_10160 [QFY89825.1]
  D5125_06905 [QFY89231.1]
  D5125_15065 [QFY90681.1]
  D5125_15580 [QFY90766.1]
  D5125_05105 [QFY88903.1]
GT5
  D5125_15650 (GlgA) [QFY90779.1]
GT19
  D5125_05930 [QFY89051.1]
GT28
  D5125_07110 (MurG) [QFY89269.1]
GT30
  D5125_07420 [QFY89330.1]
GT35
  D5125_04475 [QFY91054.1]
GT41
  D5125_03760 [QFY88667.1]
GT51
  D5125_00020 [QFY87991.1]
  D5125_00740 (PbpC) [QFY88124.1]
  D5125_04325 [QFY88763.1]
  D5125_02565 (MrcB) [QFY88455.2]
GT119
  D5125_07115 (FtsW) [QFY89270.1]
  D5125_08700 (RodA) [QFY89558.1]
GT121
  D5125_05115 [QFY88905.2]
GTnc
  D5125_10415 (PseG) [QFY89873.1]
  D5125_15060 [QFY90680.1]
  D5125_03745 [QFY88665.1]
  D5125_03900 [QFY88691.1]
CE11
  D5125_07075 [QFY89262.1]
CBM48+GH13
  D5125_05885 (GlgB) [QFY89044.1]
CBM50
  D5125_15470 [QFY90747.1]
  D5125_12390 [QFY90215.1]
  D5125_08040 [QFY89440.1]

Name of this entry: Magnetovirga frankeli SS-5.